Pathway: ErbB signaling pathway - Xiphophorus hellerii (green swordtail)
KEGG pathway xhe04012
Organism: Xiphophorus hellerii (green swordtail) (Eukaryotes > Animals > Fishes > other Teleostei)
Derived from the reference map by orthology, which does not show that the pathway is active here.
Class: Environmental Information Processing > Signal transduction

The ErbB family of receptor tyrosine kinases (RTKs) couples binding of extracellular growth factor ligands to intracellular signaling pathways regulating diverse biologic responses, including proliferation, differentiation, cell motility, and survival. Ligand binding to the four closely related members of this RTK family -epidermal growth factor receptor (EGFR, also known as ErbB-1 or HER1), ErbB-2 (HER2), ErbB-3 (HER3), and ErbB-4 (HER4)-induces the formation of receptor homo- and heterodimers and the activation of the intrinsic kinase domain, resulting in phosphorylation on specific tyrosine residues (pY) within the cytoplasmic tail. Signaling effectors containing binding pockets for pY-containing peptides are recruited to activated receptors and induce the various signaling pathways. The Shc- and/or Grb2-activated mitogen-activated protein kinase (MAPK) pathway is a common target downstream of all ErbB receptors. Similarly, the phosphatidylinositol-3-kinase (PI-3K) pathway is directly or indirectly activated by most ErbBs. Several cytoplasmic docking proteins appear to be recruited by specific ErbB receptors and less exploited by others. These include the adaptors Crk, Nck, the phospholipase C gamma (PLCgamma), the intracellular tyrosine kinase Src, or the Cbl E3 ubiquitin protein ligase.

## Interactions and regulation (reference wiring, genes placed by orthology)
Key: -> activation, -| inhibition, => induced expression, =| repressed expression, --- binding, -+- dissociation, ..> indirect effect, -/- lost interaction, ... state change.
egf -> egfra/116712093 [EGFR]
egfra/116712093 [EGFR] -> plcg1/plcg2/116725415 [PLCG1]; crkl/crk/116728498 [CRK]; shc1 group (shc1, shc2, shc3, shc4) (phosphorylation)
egfra/116712093 [EGFR] -> src/116710147 [SRC]; grb2b
plcg1/plcg2/116725415 [PLCG1] is linked to camk2a group (camk2a, camk2g2, camk2d2, camk2b2, camk2b1, camk2d1, 116727229 [CAMK2]) via D-myo-Inositol 1,4,5-trisphosphate
plcg1/plcg2/116725415 [PLCG1] is linked to prkcaa group (prkcaa, prkcab, prkcbb, prkcg, 116719433 [PRKCB]) via Diacylglycerol
crkl/crk/116728498 [CRK] -> abl1/abl2
shc1 group -> grb2b
grb2b -> sos2/sos1
sos2/sos1 -> hrasb/kras/116735593 [KRAS]
hrasb/kras/116735593 [KRAS] -> braf/raf1a/araf
braf/raf1a/araf -> map2k1/map2k2a (phosphorylation)
map2k1/map2k2a -> mapk1/116735682 [ERK] (phosphorylation)
mapk1/116735682 [ERK] -> mych group (mych, myca, 116711129 [MYC], 116721002 [MYC]); elk1 (phosphorylation)
grb2b -> gab1/116732462 [GAB1]
gab1/116732462 [GAB1] -> pik3cb group (pik3cb, pik3r2, pik3r1, 116721571 [PIK3CA_B_D], 116725670 [PIK3CA_B_D], 116726004 [PIK3CA_B_D], 116726019 [PIK3CA_B_D], 116732481 [PIK3CA_B_D], 116721141 [PIK3R1_2_3], 116725368 [PIK3R1_2_3], 116725779 [PIK3R1_2_3], 116729846 [PIK3R1_2_3])
pik3cb group is linked to akt1 group (akt1, akt3a, akt3b, akt2) via Phosphatidylinositol-3,4,5-trisphosphate
akt1 group -> mtor (phosphorylation)
akt1 group -| badb; gsk3ba; cdkn1a/cdkn1d (phosphorylation)
mtor -> rps6kb1b/116720032 [RPS6KB] (phosphorylation)
mtor -| 116725093 [EIF4EBP1]/116729743 [EIF4EBP1] (phosphorylation)
egfra/116712093 [EGFR] -> plcg1/plcg2/116725415 [PLCG1]; cbl/116728232 [CBL]; crkl/crk/116728498 [CRK] (phosphorylation)
egfra/116712093 [EGFR] -> src/116710147 [SRC]; grb2b
egfra/116712093 [EGFR] ..> nck1b/nck2a
nck1b/nck2a -> pak1 group (pak1, pak2b, pak5, pak6, 116708658 [PAK2], 116728656 [PAK3], 116733906 [PAK6])
pak1 group ..> map2k4b/map2k4a/map2k7
map2k4b/map2k4a/map2k7 -> mapk8a group (mapk8a, mapk10, mapk8b, 116714406 [JNK], 116714445 [JNK]) (phosphorylation)
mapk8a group -> jun/june; elk1 (phosphorylation)
tgfa -> egfra/116712093 [EGFR]
btc -> egfra/116712093 [EGFR]; erbb4b/si:ch73-383l1.1
erbb4b/si:ch73-383l1.1 -> shc1 group (phosphorylation)
erbb4b/si:ch73-383l1.1 -> grb2b; pik3cb group
hbegfa -> egfra/116712093 [EGFR]; erbb4b/si:ch73-383l1.1
116730482 [EREG] -> egfra/116712093 [EGFR]; erbb4b/si:ch73-383l1.1
erbb2 -> shc1 group (phosphorylation)
erbb2 -> grb2b
nrg2b -> erbb3a/erbb3b; erbb4b/si:ch73-383l1.1
erbb3a/erbb3b -> pik3cb group
the complex of erbb3a/erbb3b + erbb2 -> shc1 group (phosphorylation)
the complex of erbb3a/erbb3b + erbb2 -> grb2b
nrg3a -> erbb4b/si:ch73-383l1.1
the complex of erbb4b/si:ch73-383l1.1 + erbb2 -> shc1 group (phosphorylation)
the complex of erbb4b/si:ch73-383l1.1 + erbb2 -> grb2b; pik3cb group

## Genes
pik3cb (116707698): phosphatidylinositol 4,5-bisphosphate 3-kinase catalytic subunit beta isoform [K00922; EC 2.7.1.153]
116721571: phosphatidylinositol 4,5-bisphosphate 3-kinase catalytic subunit alpha isoform [K00922; EC 2.7.1.153]
116725670: phosphatidylinositol 4,5-bisphosphate 3-kinase catalytic subunit alpha isoform-like [K00922; EC 2.7.1.153]
116726004: phosphatidylinositol 4,5-bisphosphate 3-kinase catalytic subunit delta isoform-like [K00922; EC 2.7.1.153]
116726019: phosphatidylinositol 4,5-bisphosphate 3-kinase catalytic subunit delta isoform-like isoform X1 [K00922; EC 2.7.1.153]
116732481: phosphatidylinositol 4,5-bisphosphate 3-kinase catalytic subunit alpha isoform-like isoform X1 [K00922; EC 2.7.1.153]
116725415: 1-phosphatidylinositol 4,5-bisphosphate phosphodiesterase gamma-1-like [K01116; EC 3.1.4.11]
plcg1 (116728103): 1-phosphatidylinositol 4,5-bisphosphate phosphodiesterase gamma-1 [K01116; EC 3.1.4.11]
badb (116732883): Bcl-2-antagonist of cell death [K02158]
116721141: phosphatidylinositol 3-kinase regulatory subunit gamma-like isoform X1 [K02649]
pik3r2 (116721196): phosphatidylinositol 3-kinase regulatory subunit gamma-like isoform X1 [K02649]
pik3r1 (116724004): phosphatidylinositol 3-kinase regulatory subunit alpha isoform X1 [K02649]
116725368: phosphatidylinositol 3-kinase regulatory subunit gamma-like isoform X1 [K02649]
116725779: phosphatidylinositol 3-kinase regulatory subunit gamma-like isoform X1 [K02649]
116729846: phosphatidylinositol 3-kinase regulatory subunit alpha-like isoform X1 [K02649]
prkcaa (116719536): protein kinase C alpha type isoform X1 [K02677; EC 2.7.11.13]
prkcab (116735303): protein kinase C alpha type isoform X1 [K02677; EC 2.7.11.13]
hrasb (116734025): GTPase HRas [K02833]
gsk3ba (116722565): glycogen synthase kinase-3 beta isoform X1 [K03083; EC 2.7.11.26]
sos2 (116709344): son of sevenless homolog 2 isoform X1 [K03099]
sos1 (116719804): son of sevenless homolog 1 isoform X1 [K03099]
egf (116714467): pro-epidermal growth factor [K04357]
116712093: epidermal growth factor receptor [K04361; EC 2.7.10.1]
egfra (116721778): epidermal growth factor receptor [K04361; EC 2.7.10.1]
grb2b (116735644): growth factor receptor-bound protein 2 [K04364]
braf (116736409): serine/threonine-protein kinase B-raf isoform X1 [K04365; EC 2.7.11.1]
raf1a (116719889): RAF proto-oncogene serine/threonine-protein kinase isoform X1 [K04366; EC 2.7.11.1]
map2k1 (116732473): LOW QUALITY PROTEIN: dual specificity mitogen-activated protein kinase kinase 1 [K04368; EC 2.7.12.2]
map2k2a (116726343): dual specificity mitogen-activated protein kinase kinase 2 [K04369; EC 2.7.12.2]
mapk1 (116729383): mitogen-activated protein kinase 1 [K04371; EC 2.7.11.24]
116735682: mitogen-activated protein kinase 1-like [K04371; EC 2.7.11.24]
elk1 (116722974): ETS domain-containing protein Elk-1 [K04375]
mych (116710401): transcriptional regulator Myc-2-like [K04377]
116711129: transcriptional regulator Myc-2-like [K04377]
myca (116712209): myc proto-oncogene protein isoform X1 [K04377]
116721002: transcriptional regulator Myc-B-like isoform X1 [K04377]
pak1 (116737695): serine/threonine-protein kinase PAK 1 [K04409; EC 2.7.11.1]
116708658: p21-activated kinase 2 [K04410; EC 2.7.11.1]
pak2b (116725485): serine/threonine-protein kinase PAK 2 [K04410; EC 2.7.11.1]
map2k4b (116726663): mitogen-activated protein kinase kinase 4 [K04430; EC 2.7.12.2]
map2k4a (116734852): dual specificity mitogen-activated protein kinase kinase 4 isoform X1 [K04430; EC 2.7.12.2]
map2k7 (116719884): dual specificity mitogen-activated protein kinase kinase 7 isoform X1 [K04431; EC 2.7.12.2]
crkl (116724304): crk-like protein [K04438]
116728498: C-crk adapter molecule crk [K04438]
crk (116737332): adapter molecule crk [K04438]
mapk8a (116712736): mitogen-activated protein kinase 8/9/10 (c-Jun N-terminal kinase) [K04440; EC 2.7.11.24]
116714406: mitogen-activated protein kinase 8/9/10 (c-Jun N-terminal kinase) [K04440; EC 2.7.11.24]
116714445: mitogen-activated protein kinase 8/9/10 (c-Jun N-terminal kinase) [K04440; EC 2.7.11.24]
mapk10 (116723818): mitogen-activated protein kinase 10 isoform X1 [K04440; EC 2.7.11.24]
mapk8b (116726919): mitogen-activated protein kinase 8 isoform X1 [K04440; EC 2.7.11.24]
jun (116721147): transcription factor AP-1 [K04448]
june (116724071): transcription factor AP-1 [K04448]
jun (116725965): transcription factor AP-1 [K04448]
akt1 (116708930): RAC-alpha serine/threonine-protein kinase [K04456; EC 2.7.11.1]
akt3a (116712731): RAC serine/threonine-protein kinase [K04456; EC 2.7.11.1]
akt3b (116719625): RAC serine/threonine-protein kinase [K04456; EC 2.7.11.1]
akt2 (116737531): RAC serine/threonine-protein kinase [K04456; EC 2.7.11.1]
camk2a (116712658): calcium/calmodulin-dependent protein kinase type II subunit alpha [K04515; EC 2.7.11.17]
camk2g2 (116713126): calcium/calmodulin-dependent protein kinase (CaM kinase) II [K04515; EC 2.7.11.17]
camk2d2 (116719622): calcium/calmodulin-dependent protein kinase (CaM kinase) II [K04515; EC 2.7.11.17]
camk2b2 (116724199): calcium/calmodulin-dependent protein kinase type II subunit beta isoform X1 [K04515; EC 2.7.11.17]
116727229: calcium/calmodulin-dependent protein kinase (CaM kinase) II [K04515; EC 2.7.11.17]
camk2b1 (116730414): calcium/calmodulin-dependent protein kinase (CaM kinase) II [K04515; EC 2.7.11.17]
camk2d1 (116732193): calcium/calmodulin-dependent protein kinase (CaM kinase) II [K04515; EC 2.7.11.17]
rps6kb1b (116707674): ribosomal protein S6 kinase beta-1-like [K04688; EC 2.7.11.1]
116720032: ribosomal protein S6 kinase beta-2-like [K04688; EC 2.7.11.1]
cbl (116708259): E3 ubiquitin-protein ligase CBL [K04707; EC 2.3.2.27]
116728232: E3 ubiquitin-protein ligase CBL-like [K04707; EC 2.3.2.27]
erbb2 (116726742): receptor tyrosine-protein kinase erbB-2 isoform X1 [K05083; EC 2.7.10.1]
erbb3a (116710979): receptor tyrosine-protein kinase erbB-3 [K05084; EC 2.7.10.1]
erbb3b (116727336): receptor tyrosine-protein kinase erbB-3 [K05084; EC 2.7.10.1]
si:ch73-383l1.1 (116716082): receptor tyrosine-protein kinase erbB-4 isoform X1 [K05085; EC 2.7.10.1]
erbb4b (116723227): receptor tyrosine-protein kinase erbB-4 [K05085; EC 2.7.10.1]
nrg2b (116714530): pro-neuregulin-2, membrane-bound isoform-like isoform X1 [K05456]
nrg3a (116713095): pro-neuregulin-3, membrane-bound isoform-like isoform X1 [K05457]
116710147: proto-oncogene tyrosine-protein kinase Src isoform X1 [K05704; EC 2.7.10.2]
src (116717398): proto-oncogene tyrosine-protein kinase Src-like isoform X1 [K05704; EC 2.7.10.2]
116728656: p21-activated kinase 3 [K05733; EC 2.7.11.1]
pak6 (116709163): p21-activated kinase 6 [K05735; EC 2.7.11.1]
116733906: p21-activated kinase 6 [K05735; EC 2.7.11.1]
pak5 (116733805): p21-activated kinase 5 [K05736; EC 2.7.11.1]
plcg2 (116708435): 1-phosphatidylinositol 4,5-bisphosphate phosphodiesterase gamma-2 [K05859; EC 3.1.4.11]
shc1 (116716789): SHC-transforming protein 1 [K06279]
abl1 (116723812): abelson tyrosine-protein kinase 1 [K06619; EC 2.7.10.2]
cdkn1a (116711196): cyclin-dependent kinase inhibitor 1A [K06625]
cdkn1d (116736609): cyclin-dependent kinase inhibitor 1A [K06625]
mtor (116719879): serine/threonine-protein kinase mTOR isoform X1 [K07203; EC 2.7.11.1]
116725093: eukaryotic translation initiation factor 4E-binding protein 3-like [K07205]
116729743: eukaryotic translation initiation factor 4E-binding protein 1-like [K07205]
nck1b (116711696): NCK adaptor protein 1 [K07365]
kras (116733761): GTPase KRas isoform X1 [K07827]
116735593: GTPase HRas-like [K07827]
hbegfa (116714743): proheparin-binding EGF-like growth factor [K08523]
tgfa (116709713): transforming growth factor, alpha [K08774]
araf (116729539): A-Raf proto-oncogene serine/threonine-protein kinase [K08845; EC 2.7.11.1]
abl2 (116725324): abelson tyrosine-protein kinase 2 [K08887; EC 2.7.10.2]
gab1 (116719778): GRB2-associated-binding protein 1 [K09593]
116732462: GRB2-associated-binding protein 1 [K09593]
btc (116725072): betacellulin [K09783]
116730482: epiregulin [K09784]
shc2 (116726316): SHC-transforming protein 2 [K17447]
shc3 (116724009): SHC-transforming protein 3 [K17448]
shc4 (116719254): SHC-transforming protein 4 [K17449]
116719433: classical protein kinase C beta type [K19662; EC 2.7.11.13]
prkcbb (116735978): protein kinase C beta type isoform X1 [K19662; EC 2.7.11.13]
prkcg (116716059): classical protein kinase C gamma type [K19663; EC 2.7.11.13]
nck2a (116723248): NCK adaptor protein 2 [K19862]
